# Cell wall organisation > hemicellulose > xyloglucan > modification and degradation

Organism: Zea mays
Source: MapMan bin assignment (PLAZA 5.0)

Cell wall organisation > hemicellulose > xyloglucan > modification and degradation > xyloglucan O-acetyltransferase (AXY9) (2):
- LOC100277844 (uncharacterized LOC100277844)
- LOC103639089 (Pmr5/Cas1p GDSL/SGNH-like acyl-esterase family protein)

Cell wall organisation > hemicellulose > xyloglucan > modification and degradation > xyloglucan O-acetyltransferase (AXY4) (1):
LOC100191567

Cell wall organisation > hemicellulose > xyloglucan > modification and degradation > 1,2-alpha-fucosidase (1):
- LOC103638898 (alpha-L-fucosidase 2)

Cell wall organisation > hemicellulose > xyloglucan > modification and degradation > 1,2-beta-galactosidase (1):
LOC100285111

Cell wall organisation > hemicellulose > xyloglucan > modification and degradation > 1,6-alpha-xylosidase (1):
LOC100501905

Cell wall organisation > hemicellulose > xyloglucan > modification and degradation > xyloglucan endotransglucosylase/hydrolase (1):
LOC100194192

Cell wall organisation > hemicellulose > xyloglucan > modification and degradation > alpha-L-fucosidase (FXG) (1):
- LOC606473 (acetylcholinesterase 1)

Identifier: 21.2.1.2
Parent bin: Cell wall organisation > hemicellulose > xyloglucan
Child terms with annotated genes: Cell wall organisation > hemicellulose > xyloglucan > modification and degradation > xyloglucan O-acetyltransferase (AXY9) (2); Cell wall organisation > hemicellulose > xyloglucan > modification and degradation > xyloglucan O-acetyltransferase (AXY4) (1); Cell wall organisation > hemicellulose > xyloglucan > modification and degradation > 1,2-alpha-fucosidase (1); Cell wall organisation > hemicellulose > xyloglucan > modification and degradation > 1,2-beta-galactosidase (1); Cell wall organisation > hemicellulose > xyloglucan > modification and degradation > 1,6-alpha-xylosidase (1); Cell wall organisation > hemicellulose > xyloglucan > modification and degradation > xyloglucan endotransglucosylase/hydrolase (1); Cell wall organisation > hemicellulose > xyloglucan > modification and degradation > alpha-L-fucosidase (FXG) (1)
